# Photosynthesis > calvin cycle > ribulose-1,5-bisphosphat carboxylase/oxygenase (RuBisCo) activity > RuBisCo assembly > auxiliary co-chaperone (CPN10)

Organism: Glycine max
Source: MapMan bin assignment (PLAZA 5.0)

Genes assigned to this bin (2):
- LOC100500567 (uncharacterized LOC100500567)
- LOC100306026 (uncharacterized LOC100306026)

Identifier: 1.2.1.2.3
Parent bin: Photosynthesis > calvin cycle > ribulose-1,5-bisphosphat carboxylase/oxygenase (RuBisCo) activity > RuBisCo assembly
